Organism: Helianthus annuus
Source: MapMan bin assignment (PLAZA 5.0)

Genes assigned to this bin (12):
HanXRQChr01g0003291, HanXRQChr02g0049231, HanXRQChr04g0124891, HanXRQChr06g0176761, HanXRQChr08g0220711, HanXRQChr09g0249361, HanXRQChr10g0289651, HanXRQChr12g0370231, HanXRQChr13g0406771, HanXRQChr14g0446641, HanXRQChr14g0457921, HanXRQChr15g0463061

MapMan bin: Cytoskeleton organisation > microfilament network > actin filament protein
Identifier: 20.2.1
Parent bin: Cytoskeleton organisation > microfilament network
